Organism: Rothia amarae. Proteins placed by automatic annotation (unreviewed entries).

Sub-pathway: 5-amino-6-(D-ribitylamino)uracil from GTP
Step 1 of 4: GTP cyclohydrolase II (EC 3.5.4.25). Genes: IDM48_06785 (A0A7H2BHI2)
  GTP + 4 H2O = 2,5-diamino-6-hydroxy-4-(5-phosphoribosylamino)-pyrimidine + formate + 2 phosphate + 3 H(+) [RHEA:23704]
Step 2 of 4: diaminohydroxyphosphoribosylaminopyrimidine deaminase (EC 3.5.4.26); 5-amino-6-(5-phosphoribosylamino)uracil reductase (EC 1.1.1.193). Genes: ribD (IDM48_06795, A0A7H2BHI4)
  2,5-diamino-6-hydroxy-4-(5-phosphoribosylamino)-pyrimidine + H2O + H(+) = 5-amino-6-(5-phospho-D-ribosylamino)uracil + NH4(+) [RHEA:21868]
  5-amino-6-(5-phospho-D-ribitylamino)uracil + NADP(+) = 5-amino-6-(5-phospho-D-ribosylamino)uracil + NADPH + H(+) [RHEA:17845]

Sub-pathway: riboflavin from 2-hydroxy-3-oxobutyl phosphate and 5-amino-6-(D-ribitylamino)uracil
Step 1 of 2: 6,7-dimethyl-8-ribityllumazine synthase (EC 2.5.1.78). Genes: ribH (IDM48_06780, A0A7H2BHI1)
  (2S)-2-hydroxy-3-oxobutyl phosphate + 5-amino-6-(D-ribitylamino)uracil = 6,7-dimethyl-8-(1-D-ribityl)lumazine + phosphate + 2 H2O + H(+) [RHEA:26152]
Step 2 of 2: riboflavin synthase (EC 2.5.1.9). Genes: ribB (IDM48_06790, A0A7H2BHI3)
  2 6,7-dimethyl-8-(1-D-ribityl)lumazine + H(+) = 5-amino-6-(D-ribitylamino)uracil + riboflavin [RHEA:20772]

Pathway: riboflavin biosynthesis (cofactor biosynthesis) in Rothia amarae.
